Clusters of the STRING functional association network
Organism: Nitratireductor aquibiodomus

Beta-glucan transport, and Sel1-like repeat: A33O_08916; GCA_001696575_01117; A33O_13518; A33O_08361; A33O_02274; A33O_05840
